# Nitrogen metabolism - Bacteroides helcogenes
KEGG pathway bhl00910
Organism: Bacteroides helcogenes (Prokaryotes > Bacteria > Bacteroidota > Bacteroides)
Genes are placed on KEGG's reference pathway by orthology. The organism may not use every step.
Class: Metabolism > Energy metabolism

The biological process of the nitrogen cycle is a complex interplay among different microorganisms catalyzing different reactions, where nitrogen is found in various oxidation states ranging from +5 in nitrate to -3 in ammonia. The core nitrogen cycle involves four reduction pathways and two oxidation pathways. Nitrogen fixation is the process of reducing atmospheric molecular nitrogen to ammonia, a biologically useful reduced form incorporated into amino acids and other vital compounds. The ability of fixing atmospheric nitrogen by the nitrogenase enzyme complex is present in restricted prokaryotes (diazotrophs). The other reduction pathways are assimilatory nitrate reduction and dissimilatory nitrate reduction both for conversion to ammonia, and denitrification. Denitrification is a respiration in which nitrate or nitrite is reduced as a terminal electron acceptor under low oxygen or anoxic conditions, producing gaseous nitrogen compounds (N2, NO and N2O) to the atmosphere. The two oxidation pathways are nitrification and anaerobic ammonium oxidation (anammox). Nitrification is the oxidation of ammonia (NH3) with oxygen into nitrite followed by the oxidation of nitrite into nitrate. The first step is performed by ammonia-oxidizing microorganisms (e.g., Nitrosomonas and Nitrosococcus) and the second step by nitrite-oxidizing microorganisms (e.g., Nitrobacter). Anammox is a biochemical process of oxidizing ammonium (NH4+) into dinitrogen gas (N2) using nitrite as an electron acceptor. It occurs in the anammoxosome, a membrane bound compartment inside the cytoplasm, of anammox bacteria (e.g., Planctomycetes).

Reactions:
- Ammonia => L-Glutamine. ATP + L-Glutamate + Ammonia <=> ADP + Orthophosphate + L-Glutamine (R00253, EC 6.3.1.2). Catalysed by glutamine synthetase: Bache_0570, Bache_1514, Bache_2070.
- L-Glutamate <=> Ammonia. L-Glutamate + NADP+ + H2O <=> 2-Oxoglutarate + Ammonia + NADPH + H+ (R00248, EC 1.4.1.13, 1.4.1.4). Catalysed by glutamate dehydrogenase (NADP+): Bache_3199, Bache_3233; glutamate synthase (NADPH) large chain: Bache_2098; glutamate synthase (NADPH) small chain: Bache_2097, Bache_1461.
- L-Glutamine => L-Glutamate. 2 L-Glutamate + NADP+ <=> L-Glutamine + 2-Oxoglutarate + NADPH + H+ (R00114, EC 1.4.1.13). Catalysed by glutamate synthase (NADPH) large chain: Bache_2098; glutamate synthase (NADPH) small chain: Bache_2097, Bache_1461.
- Hydroxylamine => Ammonia. Ammonia + NAD+ + H2O <=> Hydroxylamine + NADH + H+ (R00143, EC 1.7.99.1). Catalysed by hydroxylamine reductase: Bache_1858.
